MapMan bin: Cell cycle organisation > DNA replication > elongation > DNA polymerase epsilon complex > catalytic component POL2/POLE1
Species: Triticum turgidum
Database: MapMan bin assignment (PLAZA 5.0)
Identifier: 13.2.3.3.1
Parent bin: Cell cycle organisation > DNA replication > elongation > DNA polymerase epsilon complex

Genes assigned to this bin (2):
- TRITD1Bv1G086310
- TRITD1Av1G065420
